MapMan bin: Protein homeostasis > protein quality control > smallHsp holdase chaperone activities > class-M-I protein
Species: Beta vulgaris
Database: MapMan bin assignment (PLAZA 5.0)
Identifier: 19.1.8.8
Parent bin: Protein homeostasis > protein quality control > smallHsp holdase chaperone activities

Genes assigned to this bin (1):
- EL10Ac5g13076
